mmsyn_V5_bmb_sw_exnh3_01 (SystemsBioinformatics/ecmtool): Cofactor and Prosthetic Group Biosynthesis
Organism: synthetic bacterium JCVI-Syn3A
4 reactions and 3 genes.
The model file names no subsystems; reactions are grouped by the subsystem or pathway that their identifiers have in BiGG, VMH, KEGG or MetaCyc, so a group may be only a fragment of its pathway.

reaction | equation | compartment | EC | gene rule | PMID
Glutamyl-tRNA synthetase | ATP + L-Glutamate + tRNA(Glu) → AMP + L-Glutamyl-tRNA(Glu) + Diphosphate | cytosol | 6.1.1, 6.1.1.17, 6.1.1.24 | MMSYN1_0126 | -
NAD kinase | ATP + NAD+ → ADP + H+ + NADP+ | cytosol | 2.7.1.23 | MMSYN1_0259 | -
Riboflavin kinase | ATP + Riboflavin → ADP + FMN + H+ | cytosol | 2.7.1.26 | MMSYN1_0291 | -
FMN adenylyltransferase | ATP + FMN + H+ → FAD + Diphosphate | cytosol | 2.7.7.2 | MMSYN1_0291 | -

Genes: MMSYN1_0126, MMSYN1_0259, MMSYN1_0291